Asparagine biosynthesis in Agathobaculum NTUH-O15-33

Genome GCF_033193315.1 (Clostridia); 1 of 2 orthologous groups present.

- AsnB, Asparagine synthetase B (glutamine-hydrolyzing) (COG0367; EC 6.3.5.4): RWV98_RS17930 (WP_317862556.1, 541 aa), RWV98_RS18120 (WP_317862620.1, 152 aa)
Not found in this genome: AsnA (COG2502)
